767916.3 (emmamglass/ProbioticsAndWomensHealth): Biotin metabolism
Organism: Mycobacterium paraense
7 reactions and 16 genes.
The model file names no subsystems; reactions are grouped by the subsystem or pathway that their identifiers have in BiGG, VMH, KEGG or MetaCyc, so a group may be only a fragment of its pathway.
Gene identifiers with a prefix, such as mit:OCO_41120, appear to be sequence matches in KEGG and can belong to other species.

- BIOT + ATP → Biotinyl-5-AMP + PPi in the cytosol. Biotin:CoA ligase (AMP-forming) (EC 6.2.1.11, 6.3.4.10, 6.3.4.11), encoded by mit:OCO_41120 or hlc:CHINAEXTREME09885 or dvu:DVU2557.
- Apo-[carboxylase] + Biotinyl-5-AMP ⇌ Holo-[carboxylase] + AMP + 2 H+ in the cytosol. Biotinyl-5'-AMP:apo-[carboxylase] ligase (AMP-forming) (EC 6.3.4.10, 6.3.4.11, 6.3.4.15), encoded by mit:OCO_41120 or hlc:CHINAEXTREME09885 or dvu:DVU2557.
- L-Alanine + H+ + Pimeloyl-CoA ⇌ 8-Amino-7-oxononanoate + CoA + CO2 in the cytosol. 6-Carboxyhexanoyl-Coa:L-Alanine C-Carboxyhexanoyltransferase (Decarboxylating) (EC 2.3.1.47), encoded by mfj:MFLOJ_10150.
- S-Adenosyl-L-methionine + 8-Amino-7-oxononanoate ⇌ S-Adenosyl-4-methylthio-2-oxobutanoate + 7-8-Diaminononanoate in the cytosol. 7,8-diaminonanoate transaminase (EC 2.6.1.62), encoded by mit:OCO_30500.
- 7-8-Diaminononanoate + ATP + CO2 → Dethiobiotin + ADP + Phosphate + 3 H+ in the cytosol. 7,8-Diaminononanoate:carbon-dioxide cyclo-ligase (EC 6.3.3.3), encoded by mhad:B586_12850 or gxy:GLX_05870 or sgl:SG1466.
- S-Adenosyl-L-methionine + Malonyl-CoA ⇌ Malonyl-CoA methyl ester + S-Adenosyl-homocysteine in the cytosol. S-Adenosyl-L-Methionine:Malonyl-Coa O-Methyltransferase (EC 2.1.1.197), encoded by serm:CLM71_06015 or aym:YM304_13540 or pao:Pat9b_1163 or ebf:D782_3073 or hel:HELO_2167 or aot:AcetOri_orf00232 or kus:B9G99_04960.
- O-[S-(6-methoxycarbonylhexanoyl)pantetheine-4'-phosphoryl]-L-serine(1-) residue + H2O ⇌ 7-Hydroxy-7-oxoheptanoyl-[acyl-carrier protein] + Methanol in the cytosol. Pimelyl-[Acyl-Carrier Protein] Methyl Ester Hydrolase (EC 3.1.1.85), encoded by gsu:GSU2628.

Genes: mit:OCO_41120, hlc:CHINAEXTREME09885, dvu:DVU2557, mhad:B586_12850, gxy:GLX_05870, sgl:SG1466, mfj:MFLOJ_10150, serm:CLM71_06015, aym:YM304_13540, pao:Pat9b_1163, ebf:D782_3073, hel:HELO_2167, aot:AcetOri_orf00232, kus:B9G99_04960, mit:OCO_30500, gsu:GSU2628